Sucrose metabolism in Lacrimispora algidixylanolytica

Class: Glycan biosynthesis. Proteins placed by automatic annotation (unreviewed entries).

Other members. Genes: BET01_19275 (A0A419T3B3), BET01_16025 (A0A419T6U5)
